Cholesterol metabolism in Lachnospiraceae nov ERR2221161
Subsystem of AGORA2 Lachnospiraceae nov ERR2221161, a genome-scale metabolic model of Lachnospiraceae nov ERR2221161, version 2.01. It holds 4 reactions and 3 genes.
Reactions are grouped by the subsystem they have in other AGORA2 strains.

- Dimethylallyl diphosphate + Isopentenyl diphosphate → Geranyl diphosphate + Diphosphate in the cytoplasm. Dimethylallyltranstransferase (EC 2.5.1.1), encoded by unknown genes and ERR2221161.contigs.RAST.CDS.2532.
- Geranyl diphosphate + Isopentenyl diphosphate → Farnesyl diphosphate + Diphosphate in the cytoplasm. Geranyltranstransferase (EC 2.5.1.10), encoded by unknown gene and ERR2221161.contigs.RAST.CDS.2532 and unknown genes.
- Farnesyl diphosphate + Isopentenyl diphosphate → 2-trans,6-trans,10-trans-geranylgeranyl diphosphate(3-) + Diphosphate in the cytoplasm. Farnesyltranstransferase (EC 2.5.1.29), encoded by ERR2221161.contigs.RAST.CDS.2354.
- Farnesyl diphosphate + Isopentenyl diphosphate → Diphosphate + trans,trans,cis-Geranylgeranyl diphosphate in the cytoplasm. Farnesyltranstransferase (Trans, Trans, Cis-Geranylgeranyl Diphosphate-Generating) (EC 2.5.1.-), encoded by ERR2221161.contigs.RAST.CDS.1676.

Genes: ERR2221161.contigs.RAST.CDS.2532, ERR2221161.contigs.RAST.CDS.2354, ERR2221161.contigs.RAST.CDS.1676